# RNA polymerase - Salimicrobium jeotgali
KEGG pathway sje03020
Organism: Salimicrobium jeotgali (Prokaryotes > Bacteria > Bacilli > Salimicrobium)
The steps and any description are KEGG's general ones. This genome's genes are matched to them by orthology.
Class: Genetic Information Processing > Transcription

Genes
  AAV35_013120: DNA-directed RNA polymerase subunit beta [K03043; EC 2.7.7.6]
  AAV35_013115: DNA-directed RNA polymerase subunit beta' [K03046; EC 2.7.7.6]
  AAV35_012945: DNA-directed RNA polymerase subunit alpha [K03040; EC 2.7.7.6]
  AAV35_007345: DNA-directed RNA polymerase subunit omega [K03060; EC 2.7.7.6]
  AAV35_002185: DNA-directed RNA polymerase subunit delta [K03048]
